Vesicle trafficking > anterograde trafficking > vesicle tethering > TRAPP-I tethering complex > component TRAPPC5/TRS31
Oryza sativa Japonica Group, MapMan bin assignment (MapMan store resource 541)

Identifier: 22.1.3.1.5
Parent bin: Vesicle trafficking > anterograde trafficking > vesicle tethering > TRAPP-I tethering complex

Genes assigned to this bin (1):
- LOC4327685 (trafficking protein particle complex subunit 5)
